methylglyoxal degradation III

Organism: Solanum lycopersicum
Source: TomatoCyc table of 20230103 (computationally predicted pathway/genome database)

Reactions in order:
1. H+ + methylglyoxal + NADPH => hydroxyacetone + NADP+ (EC 1.1.1.21; RXN0-4281)
   enzyme: methylglyoxal reductase, encoded by Solyc01g098850.3, Solyc03g093270.3, Solyc03g093280.3, Solyc03g093290.2, Solyc06g071060.1, Solyc06g071070.1, Solyc09g011240.3, Solyc11g042710.3
2. hydroxyacetone + NADH + H+ <=> (S)-propane-1,2-diol + NAD+ (RXN-8632)
   no enzyme is linked to this step in the database

Genes (8): Solyc01g098850, Solyc03g093270, Solyc03g093280, Solyc03g093290, Solyc06g071060, Solyc06g071070, Solyc09g011240, Solyc11g042710

Identifier: PWY-5453
Pathway class: Methylglyoxal Detoxification
Linked pathways: methylglyoxal -> L-threonine degradation III (to methylglyoxal)
Evidence in the reference record: experimental

Summary (from the reference record of this pathway):
General Background

Methylglyoxal is produced in small amounts during glycolysis (via glycerone phosphate), fatty acid metabolism (via acetone), and protein metabolism (via aminoacetone). Methylglyoxal is highly toxic, most likely as a result of its interaction with protein side chains (see [PMID 10597025] for a review). There are several pathways for the detoxification of methylglyoxal, based on different enzymes that are able to convert methylglyoxal to less toxic compounds. These enzymes include glyoxalase enzymes, methylglyoxal reductases, aldose reductases, aldehyde reductases and methylglyoxal dehydrogenases.

About This Pathway

There are several pathways for the removal of methylglyoxal. In this pathway, methylglyoxal is reduced to acetol by the action of various enymes possessing L-glyceraldehyde 3-phosphate reductase activity. Most of the enzymes that have been characterized with this activity belong to the family of NADPH-dependent aldo-keto reductases (AKRs). For example, the human aldose reductase (EC 1.1.1.21) and aldehyde reductase (EC 1.1.1.2) are both capable of reducing methylglyoxal to acetol [PMID 1537826]. Other mammalian AKRs that were shown to catalyze this reaction include AKR1, AKR1A, AKR1B1, AKR7, AKR7A2 and AKR7A5 [PMID 16919, 10510318, 12123834, 12604212].

Several Escherichia coli K-12 enzymes homologous to the mammalian AKRs have also been shown to catalyze the same reaction [PMID 9095467]. Overexpression of the aldo-keto reductase AKR14A1, encoded by the yghZ gene, leads to increased resistance to methylglyoxal [PMID 12583903]. In addition, three other genes ( yeaE, dkgA, and dkgB) were shown to encode proteins with similar activities [PMID 16077126]. All four proteins were purified, and shown to catalyze the reaction in vitro, in the presence of NADPH. A similar enzyme has been identified in cyanobacteria [PMID 16804176].

A variation has been found in the Saccharomycete fungus Cyberlindnera mrakii, in which an NADH-dependent methylglyoxal reductase has been documented [Inoue92].

Prolonged incubations of Escherichia coli cell-free extracts with methylglyoxal resulted in conversion of acetol to (S)-propane-1,2-diol [PMID 16077126]. The enzyme proposed to catalyze this reaction is L-1,2-propanediol dehydrogenase / glycerol dehydrogenase [PMID 6183251, 3920199]. A similar conversion has been observed in other microorganisms, such as Thermoanaerobacterium thermosaccharolyticum [Cameron86]. In bacteria (S)-propane-1,2-diol is a dead-end metabolite and exits the cell rapidly [PMID 2644239].

The same reaction has also been observed in mammalian systems, where it is catalyzed by aldose reductase [PMID 1537826]. In mammals (S)-propane-1,2-diol is metabolized in the liver to L-lactate [PMID 1537826].
